Organism: Elsinoe ampelina. Proteins placed by automatic annotation (unreviewed entries).

Sub-pathway: acetoacetate from (S)-3-hydroxy-3-methylglutaryl-CoA
Step 1 of 1: hydroxymethylglutaryl-CoA lyase (EC 4.1.3.4). Genes: BDZ85DRAFT_202961 (A0A6A6G664)
  (3S)-3-hydroxy-3-methylglutaryl-CoA = acetoacetate + acetyl-CoA [RHEA:24404]

Pathway: (S)-3-hydroxy-3-methylglutaryl-CoA degradation (metabolic intermediate metabolism) in Elsinoe ampelina.
